A KEGG organism pathway
Organism: Roseicyclus marinus (Prokaryotes > Bacteria > Alphaproteobacteria > Roseicyclus)
Derived from the reference map by orthology, which does not show that the pathway is active here.

[Genes]
MACH21_09450: single-stranded-DNA-specific exonuclease RecJ [K07462; EC 3.1.-.-]
MACH21_12380: hypothetical protein [K03111]
recF (MACH21_00030): DNA replication and repair protein RecF [K03629]
recO (MACH21_30690): DNA repair protein RecO [K03584]
recR (MACH21_30870): recombination protein RecR [K06187]
recA (MACH21_15320): protein RecA [K03553]
MACH21_12120: DNA polymerase I [K02335; EC 2.7.7.7]
ruvA (MACH21_23880): Holliday junction ATP-dependent DNA helicase RuvA [K03550]
ruvB (MACH21_23870): Holliday junction ATP-dependent DNA helicase RuvB [K03551; EC 5.6.2.4]
ruvC (MACH21_23890): crossover junction endodeoxyribonuclease RuvC [K01159; EC 3.1.21.10]
recG (MACH21_13190): ATP-dependent DNA helicase RecG [K03655; EC 5.6.2.4]
dnaE (MACH21_24040): DNA-directed DNA polymerase [K02337; EC 2.7.7.7]
MACH21_00020: DNA polymerase III subunit beta [K02338; EC 2.7.7.7]
dnaX (MACH21_30890): DNA polymerase III subunit gamma/tau [K02343; EC 2.7.7.7]
MACH21_02530: DNA polymerase III subunit delta [K02340; EC 2.7.7.7]
MACH21_08070: DNA polymerase III subunit delta' [K02341; EC 2.7.7.7]
MACH21_03470: DNA polymerase III subunit epsilon [K02342; EC 2.7.7.7]
dnaQ (MACH21_32640): DNA polymerase III subunit epsilon [K02342; EC 2.7.7.7]
MACH21_19080: DNA polymerase III subunit chi [K02339; EC 2.7.7.7]
priA (MACH21_23210): primosomal protein N' [K04066; EC 5.6.2.4]

The pathway described above: Homologous recombination - Roseicyclus marinus
KEGG pathway rmai03440
Class: Genetic Information Processing > Replication and repair
